Glycogen biosynthesis in Nonlabens spongiae

Class: Glycan biosynthesis. Proteins placed by automatic annotation (unreviewed entries).

Other members. Genes: glgB (BST97_05740, A0A1W6MJ54)
